Fc gamma R-mediated phagocytosis - Bos taurus (cow)
KEGG pathway bta04666
Organism: Bos taurus (cow) (Eukaryotes > Animals > Mammals > Artiodactyla)
Genes are placed on KEGG's reference pathway by orthology. The organism may not use every step.
Class: Organismal Systems > Immune system

Phagocytosis plays an essential role in host-defense mechanisms through the uptake and destruction of infectious pathogens. Specialized cell types including macrophages, neutrophils, and monocytes take part in this process in higher organisms. After opsonization with antibodies (IgG), foreign extracellular materials are recognized by Fc gamma receptors. Cross-linking of Fc gamma receptors initiates a variety of signals mediated by tyrosine phosphorylation of multiple proteins, which lead through the actin cytoskeleton rearrangements and membrane remodeling to the formation of phagosomes. Nascent phagosomes undergo a process of maturation that involves fusion with lysosomes. The acquisition of lysosomal proteases and release of reactive oxygen species are crucial for digestion of engulfed materials in phagosomes.

Interactions and regulation (reference wiring, genes placed by orthology)
PTPRC activates HCK/LYN by dephosphorylation.
HCK/LYN activates FCGR1A, FCGR2A, FCGR3A and GAB2 by phosphorylation.
GAB2 binds PIK3CA group (PIK3CA, PIK3CB, PIK3CD, PIK3R2, PIK3R3, PIK3R1).
PIK3CA group activates PLCG1/PLCG2 by binding.
PIK3CA group indirectly activates the complex of DNM2 + AMPH/BIN1.
PIK3CA group activates Phosphatidylinositol-3,4,5-trisphosphate.
Phosphatidylinositol-3,4,5-trisphosphate binds PLCG1/PLCG2.
Phosphatidylinositol-3,4,5-trisphosphate activates PLD2/PLD1 and AKT2/AKT1/AKT3.
Phosphatidylinositol-3,4,5-trisphosphate indirectly activates MYO10.
AKT2/AKT1/AKT3 activates RPS6KB1/RPS6KB2.
PLCG1/PLCG2 activates D-myo-Inositol 1,4,5-trisphosphate and Diacylglycerol.
Diacylglycerol activates PRKCD/PRKCE.
PRKCD/PRKCE inhibits MARCKS/MARCKSL1 by phosphorylation.
PRKCD/PRKCE activates RAF1 and PLA2G6.
RAF1 activates MAP2K1/101905399 [MAP2K1] by phosphorylation.
MAP2K1/101905399 [MAP2K1] activates MAPK1/MAPK3 by phosphorylation.
MAPK1/MAPK3 activates PLA2G4E group (PLA2G4E, PLA2G4B, PLA2G4F, PLA2G4D, PLA2G4A).
PLA2G4E group activates Arachidonate.
PLA2G6 activates Arachidonate.
PLD2/PLD1 activates SPHK1/SPHK2.
PLD2/PLD1 activates Phosphatidate.
Phosphatidate activates PIP5K1C/PIP5K1A/PIP5K1B and PLPP2 group (PLPP2, PLPP3, PLPP1, 101905992 [PLPP1_2_3]).
PLPP2 group activates Diacylglycerol.
PIP5K1C/PIP5K1A/PIP5K1B activates 1-Phosphatidyl-D-myo-inositol 4,5-bisphosphate.
1-Phosphatidyl-D-myo-inositol 4,5-bisphosphate binds GSN/SCIN (indirect effect).
1-Phosphatidyl-D-myo-inositol 4,5-bisphosphate activates WAS.
WAS activates ACTR2 group (ACTR2, ACTR3B, ACTR3, ARPC5, ARPC5L, ARPC4, ARPC3, ARPC1B, ARPC1A, ARPC2).
SPHK1/SPHK2 activates Sphingosine 1-phosphate.
FCGR3A binds SYK.
FCGR3A binds CRK/CRKL (indirect effect).
SYK activates PIK3CA group and PLCG1/PLCG2 by phosphorylation.
SYK indirectly activates PLD2/PLD1, ARF6 and VAV3/VAV1/VAV2.
ARF6 activates PLD2/PLD1 and PIP5K1C/PIP5K1A/PIP5K1B.
VAV3/VAV1/VAV2 activates RAC1/RAC2.
VAV3/VAV1/VAV2 indirectly activates CDC42.
CDC42 activates the complex of WAS + VASP.
RAC1/RAC2 activates PIP5K1C/PIP5K1A/PIP5K1B and PAK1.
RAC1/RAC2 indirectly activates WASF1/WASF2/WASF3 and ARF6.
WASF1/WASF2/WASF3 activates ACTR2 group.
PAK1 activates LIMK1/LIMK2 by phosphorylation.
LIMK1/LIMK2 inhibits CFL1/CFL2 by phosphorylation.
CRK/CRKL activates DOCK1 by binding.
DOCK1 activates RAC1/RAC2.
FCGR2A binds SYK.
FCGR2A binds CRK/CRKL (indirect effect).
FCGR1A binds SYK.
FCGR1A binds CRK/CRKL (indirect effect).
FCGR2B binds INPP5D/INPPL1.
LAT binds PIK3CA group.
524810 [IGH] group (524810 [IGH], 100300716 [IGH], 100300806 [IGH], 104968484 [IGH]) activates FCGR1A, FCGR2A and FCGR3A by binding.
Calcium cation activates PRKCA/PRKCB/PRKCG and GSN/SCIN.
PRKCA/PRKCB/PRKCG activates PLA2G6 and NCF1.
ASAP3/ASAP2/ASAP1 activates ARF6.

Genes
524810: IgM precursor [K06856]
100300716: immunoglobulin heavy variable 4-38-2 [K06856]
100300806: immunoglobulin heavy variable 4-59 isoform X1 [K06856]
104968484: immunoglobulin heavy variable 4-59 [K06856]
FCGR1A (282227): high affinity immunoglobulin gamma Fc receptor I precursor [K06498]
FCGR2A (782652): low affinity immunoglobulin gamma Fc region receptor II-a [K06472]
FCGR3A (281766): low affinity immunoglobulin gamma Fc region receptor III-A isoform 1 precursor [K06463]
PTPRC (407152): receptor-type tyrosine-protein phosphatase C precursor [K06478; EC 3.1.3.48]
HCK (280814): tyrosine-protein kinase HCK isoform 2 [K08893; EC 2.7.10.2]
LYN (534996): tyrosine-protein kinase Lyn [K05854; EC 2.7.10.2]
SYK (515515): tyrosine-protein kinase SYK [K05855; EC 2.7.10.2]
PIK3CA (282306): phosphatidylinositol 4,5-bisphosphate 3-kinase catalytic subunit alpha isoform [K00922; EC 2.7.1.153]
PIK3CB (517948): phosphatidylinositol 4,5-bisphosphate 3-kinase catalytic subunit beta isoform [K00922; EC 2.7.1.153]
PIK3CD (504531): phosphatidylinositol 4,5-bisphosphate 3-kinase catalytic subunit delta isoform [K00922; EC 2.7.1.153]
PIK3R2 (282308): phosphatidylinositol 3-kinase regulatory subunit beta [K02649]
PIK3R3 (286865): phosphatidylinositol 3-kinase regulatory subunit gamma [K02649]
PIK3R1 (282307): phosphatidylinositol 3-kinase regulatory subunit alpha [K02649]
AKT2 (534923): RAC-beta serine/threonine-protein kinase [K04456; EC 2.7.11.1]
AKT1 (280991): RAC-alpha serine/threonine-protein kinase [K04456; EC 2.7.11.1]
AKT3 (100137872): RAC-gamma serine/threonine-protein kinase [K04456; EC 2.7.11.1]
RPS6KB1 (404181): ribosomal protein S6 kinase beta-1 [K04688; EC 2.7.11.1]
RPS6KB2 (506083): ribosomal protein S6 kinase beta-2 [K04688; EC 2.7.11.1]
PLCG1 (281987): 1-phosphatidylinositol 4,5-bisphosphate phosphodiesterase gamma-1 [K01116; EC 3.1.4.11]
PLCG2 (100337091): 1-phosphatidylinositol 4,5-bisphosphate phosphodiesterase gamma-2 [K05859; EC 3.1.4.11]
PRKCD (505708): protein kinase C delta type [K06068; EC 2.7.11.13]
PRKCE (507041): protein kinase C epsilon type [K18050; EC 2.7.11.13]
RAF1 (521196): RAF proto-oncogene serine/threonine-protein kinase [K04366; EC 2.7.11.1]
MAP2K1 (533199): dual specificity mitogen-activated protein kinase kinase 1 [K04368; EC 2.7.12.2]
101905399: LOW QUALITY PROTEIN: dual specificity mitogen-activated protein kinase kinase 1-like [K04368; EC 2.7.12.2]
MAPK1 (327672): mitogen-activated protein kinase 1 [K04371; EC 2.7.11.24]
MAPK3 (531391): mitogen-activated protein kinase 3 [K04371; EC 2.7.11.24]
PLA2G4E (526364): cytosolic phospholipase A2 epsilon isoform X1 [K16342; EC 3.1.1.4]
PLA2G4B (505485): cytosolic phospholipase A2 beta [K16342; EC 3.1.1.4]
PLA2G4F (522866): cytosolic phospholipase A2 zeta [K16342; EC 3.1.1.4]
PLA2G4D (531209): cytosolic phospholipase A2 delta [K16342; EC 3.1.1.4]
PLA2G4A (525072): cytosolic phospholipase A2 [K16342; EC 3.1.1.4]
PLA2G6 (535381): 85/88 kDa calcium-independent phospholipase A2 isoform X1 [K16343; EC 3.1.1.4]
MARCKS (613548): myristoylated alanine-rich C-kinase substrate [K12561]
MARCKSL1 (539555): MARCKS-related protein [K13536]
PLD2 (522159): phospholipase D2 [K01115; EC 3.1.4.4]
PLD1 (514554): phospholipase D1 [K01115; EC 3.1.4.4]
PLPP2 (504545): phospholipid phosphatase 2 precursor [K01080; EC 3.1.3.4, 3.1.3.113, 3.1.3.114, 3.1.3.115]
PLPP3 (617707): phospholipid phosphatase 3 [K01080; EC 3.1.3.4, 3.1.3.113, 3.1.3.114, 3.1.3.115]
PLPP1 (617172): phospholipid phosphatase 1 [K01080; EC 3.1.3.4, 3.1.3.113, 3.1.3.114, 3.1.3.115]
101905992: uncharacterized protein LOC101905992 isoform X1 [K01080; EC 3.1.3.4, 3.1.3.113, 3.1.3.114, 3.1.3.115]
SPHK1 (618605): sphingosine kinase 1 isoform X3 [K04718; EC 2.7.1.91]
SPHK2 (533103): sphingosine kinase 2 isoform X2 [K04718; EC 2.7.1.91]
PRKCA (282001): protein kinase C alpha type [K02677; EC 2.7.11.13]
PRKCB (282325): protein kinase C beta type [K19662; EC 2.7.11.13]
PRKCG (282002): protein kinase C gamma type [K19663; EC 2.7.11.13]
NCF1 (281345): neutrophil cytosol factor 1 [K08011]
GSN (535077): gelsolin isoform b [K05768]
SCIN (281478): scinderin [K05768]
VAV3 (521961): guanine nucleotide exchange factor VAV3 isoform X1 [K05730]
VAV1 (617345): proto-oncogene vav [K05730]
VAV2 (515718): guanine nucleotide exchange factor VAV2 isoform X1 [K05730]
CDC42 (532712): cell division control protein 42 homolog [K04393]
WAS (107131173): actin nucleation-promoting factor WAS [K05747]
VASP (514902): vasodilator-stimulated phosphoprotein [K06274]
ACTR2 (538486): actin-related protein 2 [K17260]
ACTR3B (616404): actin-related protein 3B isoform X1 [K18584]
ACTR3 (281597): actin-related protein 3 [K18584]
ARPC1B (326600): actin-related protein 2/3 complex subunit 1B [K05757]
ARPC1A (508402): actin-related protein 2/3 complex subunit 1A [K05757]
ARPC2 (540838): actin-related protein 2/3 complex subunit 2 [K05758]
ARPC3 (506596): actin-related protein 2/3 complex subunit 3 [K05756]
ARPC4 (539459): actin-related protein 2/3 complex subunit 4 [K05755]
ARPC5 (614345): actin-related protein 2/3 complex subunit 5 [K05754]
ARPC5L (613421): actin-related protein 2/3 complex subunit 5-like protein [K05754]
RAC1 (281440): ras-related C3 botulinum toxin substrate 1 [K04392]
RAC2 (327671): ras-related C3 botulinum toxin substrate 2 [K07860]
WASF1 (531488): actin-binding protein WASF1 [K05753]
WASF2 (504482): actin-binding protein WASF2 [K05748]
WASF3 (540674): actin-binding protein WASF3 [K06083]
PAK1 (533729): serine/threonine-protein kinase PAK 1 [K04409; EC 2.7.11.1]
LIMK1 (535225): LIM domain kinase 1 [K05743; EC 2.7.11.1]
LIMK2 (513539): LIM domain kinase 2 [K05744; EC 2.7.11.1]
CFL1 (534553): cofilin-1 [K05765]
CFL2 (539332): cofilin-2 [K05765]
PIP5K1C (508819): phosphatidylinositol 4-phosphate 5-kinase type-1 gamma [K00889; EC 2.7.1.68]
PIP5K1A (100125224): phosphatidylinositol 4-phosphate 5-kinase type-1 alpha [K00889; EC 2.7.1.68]
PIP5K1B (537654): phosphatidylinositol 4-phosphate 5-kinase type-1 beta isoform X5 [K00889; EC 2.7.1.68]
ARF6 (100294979): ADP-ribosylation factor 6 [K07941]
CRK (512841): adapter molecule crk [K04438]
CRKL (518180): crk-like protein [K04438]
DOCK1 (537203): dedicator of cytokinesis protein 1 isoform X2 [K13708]
ASAP3 (523797): arf-GAP with SH3 domain, ANK repeat and PH domain-containing protein 3 [K12488]
ASAP2 (618009): arf-GAP with SH3 domain, ANK repeat and PH domain-containing protein 2 isoform X1 [K12488]
ASAP1 (327705): arf-GAP with SH3 domain, ANK repeat and PH domain-containing protein 1 [K12488]
FCGR2B (282229): low affinity immunoglobulin gamma Fc region receptor II-b precursor [K12560]
INPP5D (507329): phosphatidylinositol 3,4,5-trisphosphate 5-phosphatase 1 [K03084; EC 3.1.3.86]
INPPL1 (783833): phosphatidylinositol 3,4,5-trisphosphate 5-phosphatase 2 [K15909; EC 3.1.3.86]
GAB2 (529346): GRB2-associated-binding protein 2 isoform X3 [K08091]
LAT (514735): linker for activation of T-cells family member 1 precursor [K07362]
DNM2 (511691): dynamin-2 [K23484; EC 3.6.5.5]
AMPH (614722): amphiphysin [K12562]
BIN1 (614576): myc box-dependent-interacting protein 1 [K12562]
MYO10 (281935): unconventional myosin-X [K12559]

Compounds on the reference map, across all species
Calcium cation; Diacylglycerol; Arachidonate; Phosphatidate; D-myo-Inositol 1,4,5-trisphosphate; 1-Phosphatidyl-D-myo-inositol 4,5-bisphosphate; Phosphatidylinositol-3,4,5-trisphosphate; Sphingosine 1-phosphate

Related pathways
Calcium signaling pathway; Lysosome; Endocytosis; Regulation of actin cytoskeleton

References
Garcia-Garcia E and Rosales C. Signal transduction during Fc receptor-mediated phagocytosis. J Leukoc Biol 72:1092-108 (2002) doi:10.1189/jlb.72.6.1092
Cox D and Greenberg S. Phagocytic signaling strategies: Fc(gamma)receptor-mediated phagocytosis as a model system. Semin Immunol 13:339-45 (2001) doi:10.1006/smim.2001.0330
Swanson JA and Hoppe AD. The coordination of signaling during Fc receptor-mediated phagocytosis. J Leukoc Biol 76:1093-103 (2004) doi:10.1189/jlb.0804439
Ravetch JV and Bolland S. IgG Fc receptors. Annu Rev Immunol 19:275-90 (2001) doi:10.1146/annurev.immunol.19.1.275
Groves E et al. Molecular mechanisms of phagocytic uptake in mammalian cells. Cell Mol Life Sci 65:1957-76 (2008) doi:10.1007/s00018-008-7578-4
Kwiatkowska K and Sobota A. Signaling pathways in phagocytosis.
Greenberg S. Modular components of phagocytosis. J Leukoc Biol 66:712-7 (1999) doi:10.1002/jlb.66.5.712
Lennartz MR. Phospholipases and phagocytosis: the role of phospholipid-derived second messengers in phagocytosis. Int J Biochem Cell Biol 31:415-30 (1999) doi:10.1016/S1357-2725(98)00108-3
May RC and Machesky LM. Phagocytosis and the actin cytoskeleton. J Cell Sci 114:1061-77 (2001)
Joshi T et al. Fcgamma receptor signaling in phagocytes. Int J Hematol 84:210-6 (2006) doi:10.1532/IJH97.06140
Lee WL et al. Role of CrkII in Fcgamma receptor-mediated phagocytosis. J Biol Chem 282:11135-43 (2007) doi:10.1074/jbc.M700823200
Uchida H et al. PAG3/Papalpha/KIAA0400, a GTPase-activating protein for ADP-ribosylation factor (ARF), regulates ARF6 in Fcgamma receptor-mediated phagocytosis of macrophages. J Exp Med 193:955-66 (2001) doi:10.1084/jem.193.8.955
Ganesan LP et al. The serine/threonine kinase Akt Promotes Fc gamma receptor-mediated phagocytosis in murine macrophages through the activation of p70S6 kinase. J Biol Chem 279:54416-25 (2004) doi:10.1074/jbc.M408188200
Melendez A et al. FcgammaRI coupling to phospholipase D initiates sphingosine kinase-mediated calcium mobilization and vesicular trafficking. J Biol Chem 273:9393-402 (1998) PMID:9545263
Gu H et al. Critical role for scaffolding adapter Gab2 in Fc gamma R-mediated phagocytosis. J Cell Biol 161:1151-61 (2003) doi:10.1083/jcb.200212158
Dana R et al. Essential requirement of cytosolic phospholipase A2 for activation of the phagocyte NADPH oxidase. J Biol Chem 273:441-5 (1998) PMID:9417101
Gold ES et al. Dynamin 2 is required for phagocytosis in macrophages. J Exp Med 190:1849-56 (1999) doi:10.1084/jem.190.12.1849
Gold ES et al. Amphiphysin IIm, a novel amphiphysin II isoform, is required for macrophage phagocytosis. Immunity 12:285-92 (2000) doi:10.1016/S1074-7613(00)80181-8
Raeder EM et al. Syk activation initiates downstream signaling events during human polymorphonuclear leukocyte phagocytosis. J Immunol 163:6785-93 (1999)
Sanchez-Mejorada G and Rosales C. Signal transduction by immunoglobulin Fc receptors. J Leukoc Biol 63:521-33 (1998) PMID:9581795
Rosales C (ed). Molecular Mechanisms of Phagocytosis Springer (2005)
